# ATP-dependent chromatin remodeling - Breviolum minutum Mf 1.05b.01 (Symbiodinium minutum Mf 1.05b.01)
KEGG pathway smin03082
Organism: Breviolum minutum Mf 1.05b.01 (Symbiodinium minutum Mf 1.05b.01) (Eukaryotes > Eukaryota > Sar > Alveolata)
Derived from the reference map by orthology, which does not show that the pathway is active here.
Class: Genetic Information Processing > Chromosome

Genes
  symbB.v1.2.000976.t1 (v1.2.000976.t1): - [K10752]
  symbB.v1.2.013499.t1 (v1.2.013499.t1): - [K05610; EC 3.4.19.12]
  symbB.v1.2.018822.t2 (v1.2.018822.t2): - [K11338; EC 5.6.2.3]
  symbB.v1.2.018821.t1 (v1.2.018821.t1): - [K11338; EC 5.6.2.3]
  symbB.v1.2.004801.t1 (v1.2.004801.t1): - [K11251]
